Menaquinone biosynthesis in Luteimonas aestuarii

Class: Quinol/quinone metabolism. Proteins placed by automatic annotation (unreviewed entries).

Sub-pathway: menaquinol from 1,4-dihydroxy-2-naphthoate
Step 2 of 2: demethylmenaquinone methyltransferase (EC 2.1.1.163); 2-methoxy-6-polyprenyl-1,4-benzoquinol methylase (EC 2.1.1.201). Genes: ubiE (E2F46_13395, A0A4R5TKS7)
  a 2-demethylmenaquinol + S-adenosyl-L-methionine = a menaquinol + S-adenosyl-L-homocysteine + H(+) [RHEA:42640]
  a 2-methoxy-6-(all-trans-polyprenyl)benzene-1,4-diol + S-adenosyl-L-methionine = a 5-methoxy-2-methyl-3-(all-trans-polyprenyl)benzene-1,4-diol + S-adenosyl-L-homocysteine + H(+) [RHEA:28286]
